One subsystem of AGORA2 Cloacibacillus evryensis DSM 19522, a genome-scale metabolic model of Cloacibacillus evryensis DSM 19522, version 2.01: 238 reactions.

1. 1,5-Diaminopentane diffusion extracellular to periplasm
   1,5-Diaminopentane [extracellular space] <-> 1,5-Diaminopentane [periplasm]

2. 1,5-Diaminopentane (cadaverine) export, periplasmatic
   1,5-Diaminopentane [cytosol] -> 1,5-Diaminopentane [periplasm]

3. 2-Dehydro-3-deoxy-D-gluconate diffusion extracellular to periplasm
   2-Dehydro-3-deoxy-D-gluconate [extracellular space] <-> 2-Dehydro-3-deoxy-D-gluconate [periplasm]

4. 2-dehydro-3-deoxy-D-gluconate transport via proton symport, reversible, periplasmatic
   2-Dehydro-3-deoxy-D-gluconate [periplasm] + proton [periplasm] <-> 2-Dehydro-3-deoxy-D-gluconate [cytosol] + proton [cytosol]

5. 3-methyl-2-oxopentanoate diffusion extracellular to periplasm
   3-methyl-2-oxopentanoate [extracellular space] <-> 3-methyl-2-oxopentanoate [periplasm]

6. 3-Methyl-2-oxopentanoate transport via proton symport reversible, periplasmatic
   3-methyl-2-oxopentanoate [periplasm] + proton [periplasm] <-> 3-methyl-2-oxopentanoate [cytosol] + proton [cytosol]

7. 4-Aminobutanoate diffusion extracellular to periplasm
   4-Aminobutanoate [extracellular space] <-> 4-Aminobutanoate [periplasm]

8. 4-aminobutyrate/glutamate antiport, periplasmatic
   4-Aminobutanoate [cytosol] + L-glutamate [periplasm] <-> 4-Aminobutanoate [periplasm] + L-glutamate [cytosol]

9. L-glutamate transport via proton symport, reversible, periplasmatic
   L-glutamate [periplasm] + proton [periplasm] <-> L-glutamate [cytosol] + proton [cytosol]

10. 4-Aminobenzoate diffusion extracellular to periplasm
   4-Aminobenzoate [extracellular space] <-> 4-Aminobenzoate [periplasm]

11. 4-aminobenzoic acid transport via proton symport, periplasmatic
   4-Aminobenzoate [periplasm] + proton [periplasm] -> 4-Aminobenzoate [cytosol] + proton [cytosol]

12. acetoacetate diffusion extracellular to periplasm
   Acetoacetate [extracellular space] <-> Acetoacetate [periplasm]

13. Acetoacetate Transport via Proton Symport, periplasmatic
   Acetoacetate [periplasm] + proton [periplasm] <-> Acetoacetate [cytosol] + proton [cytosol]

14. acetaldehyde diffusion extracellular to periplasm
   Acetaldehyde [extracellular space] <-> Acetaldehyde [periplasm]

15. Acetaldehyde Reversible Transport, periplasmatic
   Acetaldehyde [periplasm] <-> Acetaldehyde [cytosol]

16. Adenosylcobalamin diffusion extracellular to periplasm
   Adenosylcobalamin [extracellular space] <-> Adenosylcobalamin [periplasm]

17. Adenosylcobalamin transport via ABC system, periplasmatic
   Adenosylcobalamin [periplasm] + ATP [cytosol] + Water [cytosol] -> Adenosylcobalamin [cytosol] + ADP [cytosol] + proton [cytosol] + hydrogenphosphate [cytosol]

18. L-alanyl-L-aspartate diffusion extracellular to periplasm
   L-alanyl-L-aspartate [extracellular space] <-> L-alanyl-L-aspartate [periplasm]

19. L-alanyl-L-aspartate transport via ABC system, periplasmatic
   L-alanyl-L-aspartate [periplasm] + ATP [cytosol] + Water [cytosol] -> ADP [cytosol] + L-alanyl-L-aspartate [cytosol] + proton [cytosol] + hydrogenphosphate [cytosol]

20. L-alanyl-L-glutamine diffusion extracellular to periplasm
   L-alanyl-L-glutamine [extracellular space] <-> L-alanyl-L-glutamine [periplasm]

21. L-alanyl-L-glutamine transport via ABC system, periplasmatic
   L-alanyl-L-glutamine [periplasm] + ATP [cytosol] + Water [cytosol] -> ADP [cytosol] + L-alanyl-L-glutamine [cytosol] + proton [cytosol] + hydrogenphosphate [cytosol]

22. L-alanyl-L-glutamate diffusion extracellular to periplasm
   L-alanyl-L-glutamate [extracellular space] <-> L-alanyl-L-glutamate [periplasm]

23. L-alanyl-L-glutamate transport via ABC system, periplasmatic
   L-alanyl-L-glutamate [periplasm] + ATP [cytosol] + Water [cytosol] -> ADP [cytosol] + L-alanyl-L-glutamate [cytosol] + proton [cytosol] + hydrogenphosphate [cytosol]

24. L-alanylglycine diffusion extracellular to periplasm
   L-alanylglycine [extracellular space] <-> L-alanylglycine [periplasm]

25. L-alanylglycine transport via ABC system, periplasmatic
   L-alanylglycine [periplasm] + ATP [cytosol] + Water [cytosol] -> ADP [cytosol] + L-alanylglycine [cytosol] + proton [cytosol] + hydrogenphosphate [cytosol]

26. L-alanyl-L-histidine diffusion extracellular to periplasm
   L-alanyl-L-histidine [extracellular space] <-> L-alanyl-L-histidine [periplasm]

27. L-alanyl-L-histidine transport via ABC system, periplasmatic
   L-alanyl-L-histidine [periplasm] + ATP [cytosol] + Water [cytosol] -> ADP [cytosol] + L-alanyl-L-histidine [cytosol] + proton [cytosol] + hydrogenphosphate [cytosol]

28. L-alanyl-L-leucine diffusion extracellular to periplasm
   L-alanyl-L-leucine [extracellular space] <-> L-alanyl-L-leucine [periplasm]

29. L-alanyl-L-leucine transport via ABC system, periplasmatic
   L-alanyl-L-leucine [periplasm] + ATP [cytosol] + Water [cytosol] -> ADP [cytosol] + L-alanyl-L-leucine [cytosol] + proton [cytosol] + hydrogenphosphate [cytosol]

30. L-alanyl-L-threonine diffusion extracellular to periplasm
   L-alanyl-L-threonine [extracellular space] <-> L-alanyl-L-threonine [periplasm]

31. L-alanyl-L-threonine transport via ABC system, periplasmatic
   L-alanyl-L-threonine [periplasm] + ATP [cytosol] + Water [cytosol] -> ADP [cytosol] + L-alanyl-L-threonine [cytosol] + proton [cytosol] + hydrogenphosphate [cytosol]

32. L-alanine diffusion extracellular to periplasm
   L-alanine [extracellular space] <-> L-alanine [periplasm]

33. L-Alanine Reversible Transport via Proton Symport, periplasmatic
   L-alanine [periplasm] + proton [periplasm] <-> L-alanine [cytosol] + proton [cytosol]

34. L-arginine diffusion extracellular to periplasm
   L-arginine [extracellular space] <-> L-arginine [periplasm]

35. L arginine transport in via proton symport, periplasmatic
   L-arginine [periplasm] + proton [periplasm] -> L-arginine [cytosol] + proton [cytosol]

36. Y+Lat2 Utilized Transport, periplasmatic
   L-arginine [periplasm] + Ornithine [cytosol] <-> L-arginine [cytosol] + Ornithine [periplasm]

37. Ornithine diffusion extracellular to periplasm
   Ornithine [extracellular space] <-> Ornithine [periplasm]

38. Arsenobetaine diffusion extracellular to periplasm
   Arsenobetaine [extracellular space] <-> Arsenobetaine [periplasm]

39. arsenobetaine transport in via proton symport, periplasmatic
   Arsenobetaine [periplasm] + proton [periplasm] <-> Arsenobetaine [cytosol] + proton [cytosol]

40. L-asparagine diffusion extracellular to periplasm
   L-asparagine [extracellular space] <-> L-asparagine [periplasm]

41. L-asparagine reversible transport via proton symport, periplasmatic
   L-asparagine [periplasm] + proton [periplasm] <-> L-asparagine [cytosol] + proton [cytosol]

42. Biotin diffusion extracellular to periplasm
   Biotin [extracellular space] <-> Biotin [periplasm]

43. Biotin transport via ABC system, periplasmatic
   ATP [cytosol] + Biotin [periplasm] + Water [cytosol] -> ADP [cytosol] + Biotin [cytosol] + proton [cytosol] + hydrogenphosphate [cytosol]

44. butanesulfonate diffusion extracellular to periplasm
   butanesulfonate [extracellular space] <-> butanesulfonate [periplasm]

45. butanesulfonate transport via ABC system, periplasmatic
   ATP [cytosol] + butanesulfonate [periplasm] + Water [cytosol] -> ADP [cytosol] + butanesulfonate [cytosol] + proton [cytosol] + hydrogenphosphate [cytosol]

46. butyrate diffusion extracellular to periplasm
   Butyrate [extracellular space] <-> Butyrate [periplasm]

47. Butyrate transport via proton symport, periplasmatic
   Butyrate [periplasm] + proton [periplasm] -> Butyrate [cytosol] + proton [cytosol]

48. Benzamide transport via proton symport, periplasm
   Benzamide [periplasm] + proton [periplasm] <-> Benzamide [cytosol] + proton [cytosol]

49. beta-glucuronidase reaction product export Benzoate, periplasmatic
   benzoate [cytosol] -> benzoate [periplasm]

50. benzoate diffusion extracellular to periplasm
   benzoate [extracellular space] <-> benzoate [periplasm]

51. calcium(2+) diffusion extracellular to periplasm, EC 3.6.3.8
   calcium(2+) [extracellular space] <-> calcium(2+) [periplasm]

52. Calcium transport via proton antiport, irreversible, periplasmatic
   calcium(2+) [periplasm] + proton [cytosol] -> calcium(2+) [cytosol] + proton [periplasm]

53. Cob(I)alamin diffusion extracellular to periplasm
   Cob(I)alamin [extracellular space] <-> Cob(I)alamin [periplasm]

54. Cob(1)alamin transport via ABC system, periplasmatic, EC 3.6.3.33
   ATP [cytosol] + Cob(I)alamin [periplasm] + Water [cytosol] -> ADP [cytosol] + Cob(I)alamin [cytosol] + proton [cytosol] + hydrogenphosphate [cytosol]

55. Cob(II)alamin diffusion extracellular to periplasm
   Cob(II)alamin [extracellular space] <-> Cob(II)alamin [periplasm]

56. Cob(II)alamin transport via ABC system, periplasmatic
   ATP [cytosol] + Cob(II)alamin [periplasm] + Water [cytosol] -> ADP [cytosol] + Cob(II)alamin [cytosol] + proton [cytosol] + hydrogenphosphate [cytosol]

57. cadmium transport out via ABC system, periplasmatic
   ATP [cytosol] + Cadmium [cytosol] + Water [cytosol] -> ADP [cytosol] + Cadmium [periplasm] + proton [cytosol] + hydrogenphosphate [cytosol]

58. Cadmium diffusion extracellular to periplasm
   Cadmium [extracellular space] <-> Cadmium [periplasm]

59. L-cysteinylglycine diffusion extracellular to periplasm
   L-cysteinylglycine [extracellular space] <-> L-cysteinylglycine [periplasm]

60. L-cysteinylglycine transport via ABC system, periplasmatic
   ATP [cytosol] + L-cysteinylglycine [periplasm] + Water [cytosol] -> ADP [cytosol] + L-cysteinylglycine [cytosol] + proton [cytosol] + hydrogenphosphate [cytosol]

61. Citrate diffusion extracellular to periplasm
   Citrate [extracellular space] <-> Citrate [periplasm]

62. iron (III) dicitrate transport via ABC system, periplasmatic
   ATP [cytosol] + 2 Citrate [periplasm] + Fe3+ [periplasm] + Water [cytosol] -> ADP [cytosol] + 2 Citrate [cytosol] + Fe3+ [cytosol] + proton [cytosol] + hydrogenphosphate [cytosol]

63. Chloride diffusion extracellular to periplasm
   Chloride [extracellular space] <-> Chloride [periplasm]

64. Major Facilitator(MFS) TCDB:2.A.1.14.6, periplasmatic
   Chloride [periplasm] <-> Chloride [cytosol]

65. carbon dioxide diffusion extracellular to periplasm
   Carbon dioxide [extracellular space] <-> Carbon dioxide [periplasm]

66. CO2 Transporter via Diffusion, periplasmatic
   Carbon dioxide [periplasm] <-> Carbon dioxide [cytosol]

67. Co2+ diffusion extracellular to periplasm
   Co2+ [extracellular space] <-> Co2+ [periplasm]

68. cobalt transport in/out via permease (no H+), periplasmatic
   Co2+ [cytosol] <-> Co2+ [periplasm]

69. chromate transport out via proton antiport, periplasmatic
   chromate [cytosol] + proton [periplasm] <-> chromate [periplasm] + proton [cytosol]

70. chromate diffusion extracellular to periplasm
   chromate [extracellular space] <-> chromate [periplasm]

71. Cu2+ diffusion extracellular to periplasm
   Cu2+ [extracellular space] <-> Cu2+ [periplasm]

72. Copper transport via ABC system, periplasmatic
   ATP [cytosol] + Cu2+ [periplasm] + Water [cytosol] -> ADP [cytosol] + Cu2+ [cytosol] + proton [cytosol] + hydrogenphosphate [cytosol]

73. Copper export via ATPase, periplasmatic
   ATP [cytosol] + Cu2+ [cytosol] + Water [cytosol] -> ADP [cytosol] + Cu2+ [periplasm] + proton [cytosol] + hydrogenphosphate [cytosol]

74. 2-deoxy-D-ribose diffusion extracellular to periplasm
   2-deoxy-D-ribose [extracellular space] <-> 2-deoxy-D-ribose [periplasm]

75. Deoxyribose transport via ABC system, periplasmatic
   ATP [cytosol] + 2-deoxy-D-ribose [periplasm] + Water [cytosol] -> ADP [cytosol] + 2-deoxy-D-ribose [cytosol] + proton [cytosol] + hydrogenphosphate [cytosol]

76. etha[c] diffusion extracellular to periplasm
   Ethanolamine [extracellular space] <-> Ethanolamine [periplasm]

77. Ethanolamine transport in via proton symport, periplasmatic
   Ethanolamine [periplasm] + proton [periplasm] -> Ethanolamine [cytosol] + proton [cytosol]

78. ethanesulfonate diffusion extracellular to periplasm
   ethanesulfonate [extracellular space] <-> ethanesulfonate [periplasm]

79. ethanesulfonate transport via ABC system, periplasmatic
   ATP [cytosol] + ethanesulfonate [periplasm] + Water [cytosol] -> ADP [cytosol] + ethanesulfonate [cytosol] + proton [cytosol] + hydrogenphosphate [cytosol]

80. ethanol diffusion extracellular to periplasm
   Ethanol [extracellular space] <-> Ethanol [periplasm]

81. ethanol reversible transport via proton symport, periplasmatic
   Ethanol [periplasm] + proton [periplasm] <-> Ethanol [cytosol] + proton [cytosol]

82. Fe2+ diffusion extracellular to periplasm
   Fe2+ [extracellular space] <-> Fe2+ [periplasm]

83. iron (II) transport via ABC system, periplasmatic
   ATP [cytosol] + Fe2+ [periplasm] + Water [cytosol] -> ADP [cytosol] + Fe2+ [cytosol] + proton [cytosol] + hydrogenphosphate [cytosol]

84. Fe3+ diffusion extracellular to periplasm
   Fe3+ [extracellular space] <-> Fe3+ [periplasm]

85. iron (III) transport via ABC system, periplasmatic, EC 3.6.3.30
   ATP [cytosol] + Fe3+ [periplasm] + Water [cytosol] -> ADP [cytosol] + Fe3+ [cytosol] + proton [cytosol] + hydrogenphosphate [cytosol]

86. Folate diffusion extracellular to periplasm
   Folate [extracellular space] <-> Folate [periplasm]

87. FOLt, periplasmatic
   Folate [periplasm] + proton [periplasm] <-> Folate [cytosol] + proton [cytosol]

88. Formate diffusion extracellular to periplasm
   Formate [extracellular space] <-> Formate [periplasm]

89. formate transport in via proton symport, periplasmatic
   Formate [periplasm] + proton [periplasm] <-> Formate [cytosol] + proton [cytosol]

90. Fumarate diffusion extracellular to periplasm
   Fumarate [extracellular space] <-> Fumarate [periplasm]

91. fumarate reversible transport via symport, periplasmatic
   Fumarate [periplasm] + proton [periplasm] <-> Fumarate [cytosol] + proton [cytosol]

92. L-glutamate diffusion extracellular to periplasm
   L-glutamate [extracellular space] <-> L-glutamate [periplasm]

93. Major Facilitator (Mfs) Tcdb:2.A.18.6.3, periplasmatic
   L-glutamate [periplasm] + Sodium [periplasm] -> L-glutamate [cytosol] + Sodium [cytosol]

94. Glycyl-L-asparagine diffusion extracellular to periplasm
   Glycyl-L-asparagine [extracellular space] <-> Glycyl-L-asparagine [periplasm]

95. Glycyl-L-asparagine transport via ABC system, periplasmatic
   ATP [cytosol] + Glycyl-L-asparagine [periplasm] + Water [cytosol] -> ADP [cytosol] + Glycyl-L-asparagine [cytosol] + proton [cytosol] + hydrogenphosphate [cytosol]

96. Glycyl-L-aspartate diffusion extracellular to periplasm
   Glycyl-L-aspartate [extracellular space] <-> Glycyl-L-aspartate [periplasm]

97. Glycyl-L-aspartate transport via ABC system, periplasmatic
   ATP [cytosol] + Glycyl-L-aspartate [periplasm] + Water [cytosol] -> ADP [cytosol] + Glycyl-L-aspartate [cytosol] + proton [cytosol] + hydrogenphosphate [cytosol]

98. glycine betaine diffusion extracellular to periplasm
   glycine betaine [extracellular space] <-> glycine betaine [periplasm]

99. Glycine betaine transport via ABC system, periplasmatic
   ATP [cytosol] + glycine betaine [periplasm] + Water [cytosol] -> ADP [cytosol] + glycine betaine [cytosol] + proton [cytosol] + hydrogenphosphate [cytosol]

100. Glycine betaine transport via proton symport, reversible, periplasmatic
   glycine betaine [periplasm] + proton [periplasm] <-> glycine betaine [cytosol] + proton [cytosol]

101. Gly-Cys diffusion extracellular to periplasm
   Gly-Cys [extracellular space] <-> Gly-Cys [periplasm]

102. Gly-Cys ABC transporter, periplasmatic
   ATP [cytosol] + Gly-Cys [periplasm] + Water [cytosol] -> ADP [cytosol] + Gly-Cys [cytosol] + proton [cytosol] + hydrogenphosphate [cytosol]

103. Glycyl-L-glutamine diffusion extracellular to periplasm
   Glycyl-L-glutamine [extracellular space] <-> Glycyl-L-glutamine [periplasm]

104. Glycyl-L-glutamine transport via ABC system, periplasmatic
   ATP [cytosol] + Glycyl-L-glutamine [periplasm] + Water [cytosol] -> ADP [cytosol] + Glycyl-L-glutamine [cytosol] + proton [cytosol] + hydrogenphosphate [cytosol]

105. Glycyl-L-glutamate diffusion extracellular to periplasm
   Glycyl-L-glutamate [extracellular space] <-> Glycyl-L-glutamate [periplasm]

106. Glycyl-L-glutamate transport via ABC system, periplasmatic
   ATP [cytosol] + Glycyl-L-glutamate [periplasm] + Water [cytosol] -> ADP [cytosol] + Glycyl-L-glutamate [cytosol] + proton [cytosol] + hydrogenphosphate [cytosol]

107. Glycylleucine diffusion extracellular to periplasm
   Glycylleucine [extracellular space] <-> Glycylleucine [periplasm]

108. Transport of Glycylleucine by the Apical Pept1 Amino Acid Transporters, periplasmatic
   Glycylleucine [periplasm] + proton [periplasm] -> Glycylleucine [cytosol] + proton [cytosol]

109. Glycyl-L-methionine diffusion extracellular to periplasm
   Glycyl-L-methionine [extracellular space] <-> Glycyl-L-methionine [periplasm]

110. Glycyl-L-methionine transport via ABC system, periplasmatic
   ATP [cytosol] + Glycyl-L-methionine [periplasm] + Water [cytosol] -> ADP [cytosol] + Glycyl-L-methionine [cytosol] + proton [cytosol] + hydrogenphosphate [cytosol]

111. Glycylphenylalanine diffusion extracellular to periplasm
   Glycylphenylalanine [extracellular space] <-> Glycylphenylalanine [periplasm]

112. Glycyl-L-phenylalanine transport via ABC system, periplasmatic
   ATP [cytosol] + Glycylphenylalanine [periplasm] + Water [cytosol] -> ADP [cytosol] + Glycylphenylalanine [cytosol] + proton [cytosol] + hydrogenphosphate [cytosol]

113. Glycylproline diffusion extracellular to periplasm
   Glycylproline [extracellular space] <-> Glycylproline [periplasm]

114. Glycyl-L-proline transport via ABC system, periplasmatic
   ATP [cytosol] + Glycylproline [periplasm] + Water [cytosol] -> ADP [cytosol] + Glycylproline [cytosol] + proton [cytosol] + hydrogenphosphate [cytosol]

115. Glycyl-L-tyrosine diffusion extracellular to periplasm
   Glycyl-L-tyrosine [extracellular space] <-> Glycyl-L-tyrosine [periplasm]

116. Glycyl-L-tyrosine transport via ABC system, periplasmatic
   ATP [cytosol] + Glycyl-L-tyrosine [periplasm] + Water [cytosol] -> ADP [cytosol] + Glycyl-L-tyrosine [cytosol] + proton [cytosol] + hydrogenphosphate [cytosol]

117. Glycine diffusion extracellular to periplasm
   Glycine [extracellular space] <-> Glycine [periplasm]

118. glycine reversible transport via sodium symport, periplasmatic
   Glycine [periplasm] + Sodium [periplasm] <-> Glycine [cytosol] + Sodium [cytosol]

119. Guanine diffusion extracellular to periplasm
   Guanine [extracellular space] <-> Guanine [periplasm]

120. guanine transport in via proton symport, periplasmatic
   Guanine [periplasm] + proton [periplasm] -> Guanine [cytosol] + proton [cytosol]

121. Water diffusion extracellular to periplasm
   Water [extracellular space] <-> Water [periplasm]

122. H2O Transport via Diffusion, periplasmatic
   Water [periplasm] <-> Water [cytosol]

123. Hexadecanoate (n-C16:0) diffusion extracellular to periplasm
   Hexadecanoate (n-C16:0) [extracellular space] <-> Hexadecanoate (n-C16:0) [periplasm]

124. Hexadecanoate transport via proton symport, periplasmatic
   proton [periplasm] + Hexadecanoate (n-C16:0) [periplasm] -> proton [cytosol] + Hexadecanoate (n-C16:0) [cytosol]

125. hexanesulfonate diffusion extracellular to periplasm
   hexanesulfonate [extracellular space] <-> hexanesulfonate [periplasm]

126. hexanesulfonate transport via ABC system, periplasmatic
   ATP [cytosol] + Water [cytosol] + hexanesulfonate [periplasm] -> ADP [cytosol] + proton [cytosol] + hexanesulfonate [cytosol] + hydrogenphosphate [cytosol]

127. Mercury (Hg+2) ABC transporter, periplasmatic
   ATP [cytosol] + Water [cytosol] + Hg2+ [cytosol] -> ADP [cytosol] + proton [cytosol] + Hg2+ [periplasm] + hydrogenphosphate [cytosol]

128. Hg2+ diffusion extracellular to periplasm
   Hg2+ [extracellular space] <-> Hg2+ [periplasm]

129. L-histidine diffusion extracellular to periplasm
   L-histidine [extracellular space] <-> L-histidine [periplasm]

130. L-histidine reversible transport via proton symport, periplasmatic
   proton [periplasm] + L-histidine [periplasm] <-> proton [cytosol] + L-histidine [cytosol]

131. Hypoxanthine diffusion extracellular to periplasm
   Hypoxanthine [extracellular space] <-> Hypoxanthine [periplasm]

132. Hypoxanthine Transport, periplasmatic
   Hypoxanthine [periplasm] <-> Hypoxanthine [cytosol]

133. proton diffusion extracellular to periplasm
   proton [extracellular space] <-> proton [periplasm]

134. L-isoleucine diffusion extracellular to periplasm
   L-isoleucine [extracellular space] <-> L-isoleucine [periplasm]

135. L-isoleucine transport via ABC system, periplasmatic
   ATP [cytosol] + Water [cytosol] + L-isoleucine [periplasm] -> ADP [cytosol] + proton [cytosol] + L-isoleucine [cytosol] + hydrogenphosphate [cytosol]

136. Isethionic acid diffusion extracellular to periplasm
   Isethionic acid [extracellular space] <-> Isethionic acid [periplasm]

137. isethionate transport via ABC system, periplasmatic
   ATP [cytosol] + Water [cytosol] + Isethionic acid [periplasm] -> ADP [cytosol] + proton [cytosol] + Isethionic acid [cytosol] + hydrogenphosphate [cytosol]

138. potassium diffusion extracellular to periplasm
   potassium [extracellular space] <-> potassium [periplasm]

139. potassium transport via uniport reversible (facilitated diffusion), periplasmatic
   potassium [periplasm] <-> potassium [cytosol]

140. potassium proton antiporter irreversible, periplasmatic
   proton [periplasm] + potassium [cytosol] -> proton [cytosol] + potassium [periplasm]

141. L-lactate diffusion extracellular to periplasm
   L-lactate [extracellular space] <-> L-lactate [periplasm]

142. L-Lactate Reversible Transport via Proton Symport, periplasmatic
   proton [periplasm] + L-lactate [periplasm] <-> proton [cytosol] + L-lactate [cytosol]

143. L-cysteate(1-) diffusion extracellular to periplasm
   L-cysteate(1-) [extracellular space] <-> L-cysteate(1-) [periplasm]

144. L-cysteate transport via ABC system, periplasmatic
   L-cysteate(1-) [periplasm] + ATP [cytosol] + Water [cytosol] -> L-cysteate(1-) [cytosol] + ADP [cytosol] + proton [cytosol] + hydrogenphosphate [cytosol]

145. L-leucine diffusion extracellular to periplasm
   L-leucine [extracellular space] <-> L-leucine [periplasm]

146. L-leucine transport via ABC system, periplasmatic
   ATP [cytosol] + Water [cytosol] + L-leucine [periplasm] -> ADP [cytosol] + proton [cytosol] + L-leucine [cytosol] + hydrogenphosphate [cytosol]

147. L-lysine diffusion extracellular to periplasm
   L-lysine [extracellular space] <-> L-lysine [periplasm]

148. L-lysine reversible transport via proton symport, periplasmatic
   proton [periplasm] + L-lysine [periplasm] <-> proton [cytosol] + L-lysine [cytosol]

149. L-lysine transport out via proton antiport (cytoplasm to extracellular), periplasmatic
   proton [periplasm] + L-lysine [cytosol] -> proton [cytosol] + L-lysine [periplasm]

150. L-methionyl-L-alanine diffusion extracellular to periplasm
   L-methionyl-L-alanine [extracellular space] <-> L-methionyl-L-alanine [periplasm]

151. L-methionyl-L-alanine transport via ABC system, periplasmatic
   ATP [cytosol] + Water [cytosol] + L-methionyl-L-alanine [periplasm] -> ADP [cytosol] + proton [cytosol] + L-methionyl-L-alanine [cytosol] + hydrogenphosphate [cytosol]

152. L-methionine-R-sulfoxide diffusion extracellular to periplasm
   L-methionine-R-sulfoxide [extracellular space] <-> L-methionine-R-sulfoxide [periplasm]

153. L-methionine R-oxide transport via ABC system, periplasmatic
   ATP [cytosol] + Water [cytosol] + L-methionine-R-sulfoxide [periplasm] -> ADP [cytosol] + proton [cytosol] + L-methionine-R-sulfoxide [cytosol] + hydrogenphosphate [cytosol]

154. L-Methionine Sulfoxide diffusion extracellular to periplasm
   L-Methionine Sulfoxide [extracellular space] <-> L-Methionine Sulfoxide [periplasm]

155. L-methionine S-oxide transport via ABC system, periplasmatic
   ATP [cytosol] + Water [cytosol] + L-Methionine Sulfoxide [periplasm] -> ADP [cytosol] + proton [cytosol] + L-Methionine Sulfoxide [cytosol] + hydrogenphosphate [cytosol]

156. D-Methionine diffusion extracellular to periplasm
   D-Methionine [extracellular space] <-> D-Methionine [periplasm]

157. D-methionine transport via ABC system, periplasmatic
   ATP [cytosol] + Water [cytosol] + D-Methionine [periplasm] -> ADP [cytosol] + proton [cytosol] + D-Methionine [cytosol] + hydrogenphosphate [cytosol]

158. L-methionine diffusion extracellular to periplasm
   L-methionine [extracellular space] <-> L-methionine [periplasm]

159. L-methionine transport via ABC system, periplasmatic
   ATP [cytosol] + Water [cytosol] + L-methionine [periplasm] -> ADP [cytosol] + proton [cytosol] + L-methionine [cytosol] + hydrogenphosphate [cytosol]

160. magnesium diffusion extracellular to periplasm
   magnesium [extracellular space] <-> magnesium [periplasm]

161. magnesium transport via ABC system, periplasmatic
   ATP [cytosol] + Water [cytosol] + magnesium [periplasm] -> ADP [cytosol] + proton [cytosol] + magnesium [cytosol] + hydrogenphosphate [cytosol]

162. magnesium transport in/out via permease (no H+), periplasmatic
   magnesium [cytosol] <-> magnesium [periplasm]

163. Mn2+ diffusion extracellular to periplasm
   Mn2+ [extracellular space] <-> Mn2+ [periplasm]

164. manganese transport in via proton symport, periplasmatic
   proton [periplasm] + Mn2+ [periplasm] -> proton [cytosol] + Mn2+ [cytosol]

165. 3-(n-Morpholino)Propanesulfonic Acid diffusion extracellular to periplasm
   3-(n-Morpholino)Propanesulfonic Acid [extracellular space] <-> 3-(n-Morpholino)Propanesulfonic Acid [periplasm]

166. MOPS transport via ABC system, periplasmatic
   ATP [cytosol] + Water [cytosol] + 3-(n-Morpholino)Propanesulfonic Acid [periplasm] -> ADP [cytosol] + proton [cytosol] + 3-(n-Morpholino)Propanesulfonic Acid [cytosol] + hydrogenphosphate [cytosol]

167. Menaquinone 7 diffusion extracellular to periplasm
   Menaquinone 7 [extracellular space] <-> Menaquinone 7 [periplasm]

168. Menaquinone secretion (menaquinone 7), periplasmatic
   Menaquinone 7 [periplasm] -> Menaquinone 7 [cytosol]

169. methanesulfonate diffusion extracellular to periplasm
   methanesulfonate [extracellular space] <-> methanesulfonate [periplasm]

170. methanesulfonate transport via ABC system (periplasm), periplasmatic
   ATP [cytosol] + Water [cytosol] + methanesulfonate [periplasm] -> ADP [cytosol] + proton [cytosol] + methanesulfonate [cytosol] + hydrogenphosphate [cytosol]

171. Sodium diffusion extracellular to periplasm
   Sodium [extracellular space] <-> Sodium [periplasm]

172. Nicotinic acid transport by proton symport reversible, periplasmatic
   proton [cytosol] + Nicotinate [cytosol] <-> proton [periplasm] + Nicotinate [periplasm]

173. Nicotinate diffusion extracellular to periplasm
   Nicotinate [extracellular space] <-> Nicotinate [periplasm]

174. Sodium Proton Antiporter (H:Na Is 1:1), periplasmatic
   proton [periplasm] + Sodium [cytosol] <-> proton [cytosol] + Sodium [periplasm]

175. Transport of Ammonium ion, periplasmatic
   Ammonium [periplasm] <-> Ammonium [cytosol]

176. Ammonium diffusion extracellular to periplasm
   Ammonium [extracellular space] <-> Ammonium [periplasm]

177. Nitrate diffusion extracellular to periplasm
   Nitrate [extracellular space] <-> Nitrate [periplasm]

178. nitrate transport via ABC system, periplasmatic, EC 3.6.3.26
   ATP [cytosol] + Water [cytosol] + Nitrate [periplasm] -> ADP [cytosol] + proton [cytosol] + Nitrate [cytosol] + hydrogenphosphate [cytosol]

179. O2 diffusion extracellular to periplasm
   O2 [extracellular space] <-> O2 [periplasm]

180. O2 Transport (Diffusion), periplasmatic
   O2 [periplasm] <-> O2 [cytosol]

181. octadecanoate (n-C18:0) diffusion extracellular to periplasm
   octadecanoate (n-C18:0) [extracellular space] <-> octadecanoate (n-C18:0) [periplasm]

182. Octadecanoate transport via proton symport, periplasmatic
   proton [periplasm] + octadecanoate (n-C18:0) [periplasm] -> proton [cytosol] + octadecanoate (n-C18:0) [cytosol]

183. Lead diffusion extracellular to periplasm
   Lead [extracellular space] <-> Lead [periplasm]

184. Lead (Pb+2) ABC transporter, periplasmatic
   ATP [cytosol] + Water [cytosol] + Lead [cytosol] -> ADP [cytosol] + proton [cytosol] + Lead [periplasm] + hydrogenphosphate [cytosol]

185. Protoheme diffusion extracellular to periplasm
   Protoheme [extracellular space] <-> Protoheme [periplasm]

186. Heme transport via ABC system, periplasmatic
   ATP [cytosol] + Water [cytosol] + Protoheme [periplasm] -> ADP [cytosol] + proton [cytosol] + Protoheme [cytosol] + hydrogenphosphate [cytosol]

187. L-phenylalanine diffusion extracellular to periplasm
   L-phenylalanine [extracellular space] <-> L-phenylalanine [periplasm]

188. L-phenylalanine reversible transport via proton symport, periplasmatic
   proton [periplasm] + L-phenylalanine [periplasm] <-> proton [cytosol] + L-phenylalanine [cytosol]

189. phosphate transport via ABC system, periplasmatic
   ATP [cytosol] + Water [cytosol] + hydrogenphosphate [periplasm] -> ADP [cytosol] + proton [cytosol] + 2 hydrogenphosphate [cytosol]

190. PIt6b irreversible, periplasmatic
   proton [periplasm] + hydrogenphosphate [periplasm] -> proton [cytosol] + hydrogenphosphate [cytosol]

191. PIt7ir, periplasmatic
   3 Sodium [periplasm] + hydrogenphosphate [periplasm] -> 3 Sodium [cytosol] + hydrogenphosphate [cytosol]

192. hydrogenphosphate diffusion extracellular to periplasm
   hydrogenphosphate [extracellular space] <-> hydrogenphosphate [periplasm]

193. (R)-Pantothenate diffusion extracellular to periplasm
   (R)-Pantothenate [extracellular space] <-> (R)-Pantothenate [periplasm]

194. Pantothenate sodium symporter, periplasmatic
   Sodium [periplasm] + (R)-Pantothenate [periplasm] -> Sodium [cytosol] + (R)-Pantothenate [cytosol]

195. Diphosphate export via proton symport, periplasmatic
   proton [cytosol] + Diphosphate [cytosol] -> proton [periplasm] + Diphosphate [periplasm]

196. Diphosphate diffusion extracellular to periplasm
   Diphosphate [extracellular space] <-> Diphosphate [periplasm]

197. L-proline diffusion extracellular to periplasm
   L-proline [extracellular space] <-> L-proline [periplasm]

198. L-proline transport via ABC system, periplasmatic
   ATP [cytosol] + Water [cytosol] + L-proline [periplasm] -> ADP [cytosol] + proton [cytosol] + hydrogenphosphate [cytosol] + L-proline [cytosol]

199. Na+/Proline-L Symporter, periplasmatic
   Sodium [periplasm] + L-proline [periplasm] -> Sodium [cytosol] + L-proline [cytosol]

200. Putrescine diffusion extracellular to periplasm
   Putrescine [extracellular space] <-> Putrescine [periplasm]

201. Putrescine-ABC transport, periplasmatic, EC 3.6.3.31
   ATP [cytosol] + Water [cytosol] + Putrescine [periplasm] -> ADP [cytosol] + proton [cytosol] + hydrogenphosphate [cytosol] + Putrescine [cytosol]

202. Pyridoxamine diffusion extracellular to periplasm
   Pyridoxamine [extracellular space] <-> Pyridoxamine [periplasm]

203. Pyridoxamine transport via ECF transporter, periplasmatic
   ATP [cytosol] + Water [cytosol] + Pyridoxamine [periplasm] -> ADP [cytosol] + proton [cytosol] + hydrogenphosphate [cytosol] + Pyridoxamine [cytosol]

204. Pyridoxine diffusion extracellular to periplasm
   Pyridoxine [extracellular space] <-> Pyridoxine [periplasm]

205. Pyridoxine transport via ECF transporter, periplasmatic
   ATP [cytosol] + Water [cytosol] + Pyridoxine [periplasm] -> ADP [cytosol] + proton [cytosol] + hydrogenphosphate [cytosol] + Pyridoxine [cytosol]

206. Pyridoxal diffusion extracellular to periplasm
   Pyridoxal [extracellular space] <-> Pyridoxal [periplasm]

207. Pyridoxal transport via ECF transporter, periplasmatic
   ATP [cytosol] + Water [cytosol] + Pyridoxal [periplasm] -> ADP [cytosol] + proton [cytosol] + hydrogenphosphate [cytosol] + Pyridoxal [cytosol]

208. D-ribose diffusion extracellular to periplasm
   D-ribose [extracellular space] <-> D-ribose [periplasm]

209. D-ribose transport via ABC system, periplasmatic, EC 3.6.3.17
   ATP [cytosol] + Water [cytosol] + D-ribose [periplasm] -> ADP [cytosol] + proton [cytosol] + hydrogenphosphate [cytosol] + D-ribose [cytosol]

210. D-ribose transport out via ABC system, periplasmatic
   ATP [cytosol] + Water [cytosol] + D-ribose [cytosol] -> ADP [cytosol] + proton [cytosol] + hydrogenphosphate [cytosol] + D-ribose [periplasm]

211. L-serine diffusion extracellular to periplasm
   L-serine [extracellular space] <-> L-serine [periplasm]

212. L-serine reversible transport via proton symport, periplasmatic
   proton [periplasm] + L-serine [periplasm] <-> proton [cytosol] + L-serine [cytosol]

213. Siroheme diffusion extracellular to periplasm
   Siroheme [extracellular space] <-> Siroheme [periplasm]

214. Siroheme transport via ABC system, periplasmatic
   ATP [cytosol] + Water [cytosol] + Siroheme [periplasm] -> ADP [cytosol] + proton [cytosol] + hydrogenphosphate [cytosol] + Siroheme [cytosol]

215. sulfate diffusion extracellular to periplasm
   sulfate [extracellular space] <-> sulfate [periplasm]

216. sulfate transport in via proton symport, periplasmatic
   proton [periplasm] + sulfate [periplasm] <-> proton [cytosol] + sulfate [cytosol]

217. Spermidine diffusion extracellular to periplasm
   Spermidine [extracellular space] <-> Spermidine [periplasm]

218. spermidine transport via ABC system, periplasmatic, EC 3.6.3.31
   ATP [cytosol] + Water [cytosol] + Spermidine [periplasm] -> ADP [cytosol] + proton [cytosol] + hydrogenphosphate [cytosol] + Spermidine [cytosol]

219. Succinate diffusion extracellular to periplasm
   Succinate [extracellular space] <-> Succinate [periplasm]

220. succinate transport via proton symport, periplasmatic
   proton [periplasm] + Succinate [periplasm] <-> proton [cytosol] + Succinate [cytosol]

221. sulfoacetate diffusion extracellular to periplasm
   sulfoacetate [extracellular space] <-> sulfoacetate [periplasm]

222. sulfoacetate transport via ABC system, periplasmatic
   ATP [cytosol] + Water [cytosol] + sulfoacetate [periplasm] -> ADP [cytosol] + proton [cytosol] + hydrogenphosphate [cytosol] + sulfoacetate [cytosol]

223. Taurine diffusion extracellular to periplasm
   Taurine [extracellular space] <-> Taurine [periplasm]

224. taurine transport via ABC system, periplasmatic, EC 3.6.3.36
   ATP [cytosol] + Water [cytosol] + Taurine [periplasm] -> ADP [cytosol] + proton [cytosol] + hydrogenphosphate [cytosol] + Taurine [cytosol]

225. Thiamin diffusion extracellular to periplasm
   Thiamin [extracellular space] <-> Thiamin [periplasm]

226. thiamine transport via ABC system, periplasmatic
   ATP [cytosol] + Water [cytosol] + Thiamin [periplasm] -> ADP [cytosol] + proton [cytosol] + hydrogenphosphate [cytosol] + Thiamin [cytosol]

227. L-tryptophan diffusion extracellular to periplasm
   L-tryptophan [extracellular space] <-> L-tryptophan [periplasm]

228. L-tryptophan reversible transport via proton symport, periplasmatic
   proton [periplasm] + L-tryptophan [periplasm] <-> proton [cytosol] + L-tryptophan [cytosol]

229. tetradecanoate (n-C14:0) diffusion extracellular to periplasm
   tetradecanoate (n-C14:0) [extracellular space] <-> tetradecanoate (n-C14:0) [periplasm]

230. Tetradecanoate transport via proton symport, periplasmatic
   proton [periplasm] + tetradecanoate (n-C14:0) [periplasm] -> proton [cytosol] + tetradecanoate (n-C14:0) [cytosol]

231. L-tyrosine diffusion extracellular to periplasm
   L-tyrosine [extracellular space] <-> L-tyrosine [periplasm]

232. L-tyrosine reversible transport via proton symport, periplasmatic
   proton [periplasm] + L-tyrosine [periplasm] <-> proton [cytosol] + L-tyrosine [cytosol]

233. L-valine diffusion extracellular to periplasm
   L-valine [extracellular space] <-> L-valine [periplasm]

234. L-valine transport via ABC system, periplasmatic
   ATP [cytosol] + Water [cytosol] + L-valine [periplasm] -> ADP [cytosol] + proton [cytosol] + hydrogenphosphate [cytosol] + L-valine [cytosol]

235. Xanthine diffusion extracellular to periplasm
   Xanthine [extracellular space] <-> Xanthine [periplasm]

236. xanthine transport in via proton symport, periplasmatic
   proton [periplasm] + Xanthine [periplasm] -> proton [cytosol] + Xanthine [cytosol]

237. Zinc diffusion extracellular to periplasm
   Zinc [extracellular space] <-> Zinc [periplasm]

238. zinc transport via ABC system, periplasmatic, EC 3.6.3.5
   ATP [cytosol] + Water [cytosol] + Zinc [periplasm] -> ADP [cytosol] + proton [cytosol] + hydrogenphosphate [cytosol] + Zinc [cytosol]

Subsystem: Transport, periplasmatic